Organism: Selaginella moellendorffii
Source: MapMan bin assignment (PLAZA 5.0)

Genes assigned to this bin (1):
- SMO118G0327

MapMan bin: Coenzyme metabolism > FMN/FAD biosynthesis > pyrimidine phosphatase (PyrP)
Identifier: 7.10.6
Parent bin: Coenzyme metabolism > FMN/FAD biosynthesis
